Pyridoxine 5'-phosphate biosynthesis in [Actinomadura] parvosata subsp. kistnae

Class: Cofactor biosynthesis. Proteins placed by automatic annotation (unreviewed entries).

Sub-pathway: pyridoxine 5'-phosphate from D-erythrose 4-phosphate
Step 3 of 5: phosphoserine transaminase (EC 2.6.1.52). Genes: serC (BKM31_40935, A0A1V0A9V1)
  4-(phosphooxy)-L-threonine + 2-oxoglutarate = (R)-3-hydroxy-2-oxo-4-phosphooxybutanoate + L-glutamate [RHEA:16573]
  O-phospho-L-serine + 2-oxoglutarate = 3-phosphooxypyruvate + L-glutamate [RHEA:14329]
